3-deoxy-D-manno-octulosonate biosynthesis in Novosphingobium aromaticivorans DSM 12444

Class: Carbohydrate biosynthesis. Proteins placed by automatic annotation (unreviewed entries).

Sub-pathway: 3-deoxy-D-manno-octulosonate from D-ribulose 5-phosphate
Step 2 of 3: 3-deoxy-8-phosphooctulonate synthase (EC 2.5.1.55). Genes: kdsA (Saro_0726, Q2GAF0)
  D-arabinose 5-phosphate + phosphoenolpyruvate + H2O = 3-deoxy-alpha-D-manno-2-octulosonate-8-phosphate + phosphate [RHEA:14053]
